L-arginine biosynthesis in Herpetosiphon aurantiacus DSM 785

Class: Amino-acid biosynthesis. Proteins placed by automatic annotation (unreviewed entries).

Sub-pathway: N(2)-acetyl-L-ornithine from L-glutamate
Step 1 of 4: amino-acid N-acetyltransferase (EC 2.3.1.1); glutamate N-acetyltransferase (EC 2.3.1.35). Genes: argJ (Haur_4139, A9AWL2)
  L-glutamate + acetyl-CoA = N-acetyl-L-glutamate + CoA + H(+) [RHEA:24292]
  N(2)-acetyl-L-ornithine + L-glutamate = N-acetyl-L-glutamate + L-ornithine [RHEA:15349]
Step 2 of 4: acetylglutamate kinase (EC 2.7.2.8). Genes: argB (Haur_4143, A9AWL6)
  N-acetyl-L-glutamate + ATP = N-acetyl-L-glutamyl 5-phosphate + ADP [RHEA:14629]
Step 3 of 4: N-acetyl-gamma-glutamyl-phosphate reductase (EC 1.2.1.38). Genes: argC (Haur_4144, A9AWL7)
  N-acetyl-L-glutamate 5-semialdehyde + phosphate + NADP(+) = N-acetyl-L-glutamyl 5-phosphate + NADPH + H(+) [RHEA:21588]

Sub-pathway: carbamoyl phosphate from bicarbonate
Step 1 of 1: carbamoyl-phosphate synthase (glutamine-hydrolyzing) (EC 6.3.5.5). Genes: carA (Haur_4242, A9AXF4)
  hydrogencarbonate + L-glutamine + 2 ATP + H2O = carbamoyl phosphate + L-glutamate + 2 ADP + phosphate + 2 H(+) [RHEA:18633]
  L-glutamine + H2O = L-glutamate + NH4(+) [RHEA:15889]
Step 1 of 1: carbamoyl-phosphate synthase (glutamine-hydrolyzing) (EC 6.3.5.5); carbamoyl-phosphate synthase (ammonia) (EC 6.3.4.16). Genes: carB (Haur_0060, A9B4F5)
  hydrogencarbonate + L-glutamine + 2 ATP + H2O = carbamoyl phosphate + L-glutamate + 2 ADP + phosphate + 2 H(+) [RHEA:18633]
  hydrogencarbonate + NH4(+) + 2 ATP = carbamoyl phosphate + 2 ADP + phosphate + 2 H(+) [RHEA:18029]

Sub-pathway: L-arginine from L-ornithine and carbamoyl phosphate
Step 2 of 3: argininosuccinate synthase (EC 6.3.4.5). Genes: argG (Haur_4140, A9AWL3)
  L-citrulline + L-aspartate + ATP = 2-(N(omega)-L-arginino)succinate + AMP + diphosphate + H(+) [RHEA:10932]
